D-Glutamine and D-Glutamate Metabolism (SMP0644059, PW684404)

Organism: Bacteroides finegoldii DSM 17565
Category: Metabolite Pathway / Metabolic
Propagated by homology from SMP0000792

Description
L-Glutamine is transported into the cytoplasm through a glutamine ABC transporter. Once inside, L-glutamine is metabolized with glutaminase to produce an L-glutamic acid. This process can be reversed through a glutamine synthetase resulting in L-glutamine. L-glutamic acid can also be transported into the cytoplasm through various methods: a glutamate/aspartate:H+ symporter GltP, a glutamate:sodium symporter, or a glutamate/aspartate ABC transporter. L-Glutamic acid can proceed to L-glutamate metabolism or it can undergo a reversible reaction through a glutamate racemase resulting in D-glutamic acid. This compound can also be obtained from D-glutamine interacting with a glutaminase. D-Glutamic acid reacts with UDP-N-acetylmuramoyl-L-alanine through an ATP-driven UDP-N-acetylmuramoylalanine-D-glutamate ligase resulting in a UDP-N-acetylmuramoyl-L-alanyl-D-glutamate which is then integrated into peptidoglycan biosynthesis. UDP-N-acetylmuramoyl-L-alanine comes from the amino sugar and nucleotide sugar metabolism product, UDP-N-acetylmuraminate which reacts with L-alanine through an ATP-driven UDP-N-acetylmuramate-L-alanine ligase.

Reactions among these elements
1. D-glutamine + Water => D-Glutamic acid + Ammonia; catalyst: glutaminase
2. Adenosine triphosphate + L-Glutamine + Ammonia => Adenosine diphosphate + Phosphate + L-Glutamine; catalyst: glutamine synthetase
3. L-Glutamine + Water => L-Glutamic acid + Ammonia; catalyst: glutaminase, Glutaminase
4. Adenosine triphosphate + L-Glutamic acid + Ammonia => Adenosine diphosphate + Phosphate + L-Glutamine; catalyst: Glutamine synthetase
5. L-Glutamic acid + Adenosine triphosphate + Ammonium => L-Glutamine + Hydrogen Ion + Adenosine diphosphate + Phosphate; catalyst: glutamine synthetase
6. L-Glutamic acid <=> D-Glutamic acid; catalyst: glutamate racemase

Proteins
Glutaminase; O-antigen polymerase; UDP-N-acetylmuramoylalanine--D-glutamate ligase; Glutamine synthetase; Glutamate racemase; UDP-N-acetylmuramate--L-alanine ligase; Phosphate transport system permease protein pstA

Genes in the diagram
glsA, BACFIN_07159, BACFIN_06847, murD, glnA, murI, murC, BACFIN_08311, pstC, BACFIN_08669, BACFIN_07738, pstA, BACFIN_05397

Compounds and other labels in the diagram
Adenosine diphosphate; Adenosine tetraphosphate; Adenosine triphosphate; Ammonia; Ammonium; D-Glutamic acid; D-Glutamine; Hydrogen Ion; L-Alanine; L-Glutamic acid; L-Glutamine; Phosphate; Sodium; UDP-N-acetylmuraminate; UDP-N-acetylmuramoyl-L-alanine; UDP-N-acetylmuramoyl-L-alanyl-D-glutamate; Water